S-adenosyl-L-methionine biosynthesis in Dyadobacter soli

Class: Amino-acid biosynthesis. Proteins placed by automatic annotation (unreviewed entries).

Sub-pathway: S-adenosyl-L-methionine from L-methionine
Step 1 of 1: methionine adenosyltransferase (EC 2.5.1.6). Genes: metK (SAMN04487996_12464, A0A1G7XP80)
  L-methionine + ATP + H2O = S-adenosyl-L-methionine + phosphate + diphosphate [RHEA:21080]
